# Chromatin organisation > chromatin structure > DNA wrapping > histone (H3)

Organism: Aegilops tauschii
Source: MapMan bin assignment (PLAZA 5.0)

Genes assigned to this bin (32):
- AET1Gv20571700
- AET1Gv20572000
- AET1Gv20634300
- AET1Gv20661100
- AET1Gv20868200
- AET1Gv20868600
- AET1Gv20871800
- AET1Gv20872000
- AET2Gv20677000
- AET2Gv20721400
- AET3Gv20322000
- AET3Gv20640400
- AET4Gv20672500
- AET5Gv20468000
- AET6Gv20094700
- AET6Gv20157800
- AET6Gv20161100
- AET6Gv20257700
- AET6Gv20397700
- AET7Gv20160700
- AET7Gv20261800
- AET7Gv20262900
- AET7Gv20304400
- AET7Gv20306500
- AET7Gv20306700
- AET7Gv20307200
- AET7Gv20307800
- AET7Gv20310100
- AET7Gv20362600
- AET7Gv20407600
- AET7Gv20408200
- AET7Gv21065100

Identifier: 12.1.1.3
Parent bin: Chromatin organisation > chromatin structure > DNA wrapping
